Base excision repair - Aquimarina sp. BL5
KEGG pathway aqb03410
Organism: Aquimarina sp. BL5 (Prokaryotes > Bacteria > Bacteroidota > Aquimarina)
Derived from the reference map by orthology, which does not show that the pathway is active here.
Class: Genetic Information Processing > Replication and repair

Genes:
- D1818_03870: endonuclease III [K10773; EC 3.2.2.-, 4.2.99.18]
- D1818_03030: uracil-DNA glycosylase [K03648; EC 3.2.2.27]
- mutY (D1818_15955): A/G-specific adenine glycosylase [K03575; EC 3.2.2.31]
- D1818_16145: DNA-3-methyladenine glycosylase I [K01246; EC 3.2.2.20]
- xth (D1818_15680): exodeoxyribonuclease III [K01142; EC 3.1.11.2]
- D1818_11605: DNA polymerase I [K02335; EC 2.7.7.7]
- recJ (D1818_15315): single-stranded-DNA-specific exonuclease RecJ [K07462; EC 3.1.-.-]
- ligA (D1818_04500): NAD-dependent DNA ligase LigA [K01972; EC 6.5.1.2]
